Organism: Otariodibacter oris. Proteins placed by automatic annotation (unreviewed entries).

Sub-pathway: UDP from UMP (UMPK route)
Step 1 of 1: UMP kinase (EC 2.7.4.22). Genes: pyrH (DES31_0522, A0A420XIL0)
  UMP + ATP = UDP + ADP [RHEA:24400]

Sub-pathway: CTP from UDP
Step 2 of 2: CTP synthase (glutamine hydrolyzing) (EC 6.3.4.2). Genes: pyrG (DES31_0859, A0A420XGU6)
  UTP + L-glutamine + ATP + H2O = CTP + L-glutamate + ADP + phosphate + 2 H(+) [RHEA:26426]
  UTP + NH4(+) + ATP = CTP + ADP + phosphate + 2 H(+) [RHEA:16597]
  L-glutamine + H2O = L-glutamate + NH4(+) [RHEA:15889]

Pathway: CTP biosynthesis via de novo pathway (pyrimidine metabolism) in Otariodibacter oris.
